L-tyrosine degradation I

Organism: Aquilegia coerulea
Source: AcoeruleaCyc enzyme list, placed on PMN pathways by enzyme name (computationally predicted pathway/genome database)

Identifier: TYRFUMCAT-PWY
Synonyms: tyrosine fumarate catabolism
Pathway class: L-tyrosine Degradation
Evidence in the reference record: computational

Summary (from the reference record of this pathway):
This pathway of L-tyrosine degradation has been characterized in mammals, some bacteria, and the fungi Aspergillus nidulans and Aspergillus fumigatus [PMID 9734339, 7568087, 15262943, 19028908] and reviewed in [PMID 15581571] and [PMID 11567547]. L-Phenylalanine degradation shares this pathway after its initial hydroxylation to L-tyrosine (see MetaCyc pathway L-phenylalanine degradation I (aerobic)). Aspergillus nidulans also degrades phenylacetate via 2-hydroxyphenylacetate to homogentisate using this pathway [PMID 7673153]. The pathway ends in intermediates of central metabolism, as indicated by the pathway links. Deficiencies of enzymes in this pathway have been associated with several human genetic disorders (as indicated in the comments for the individual enzymes in this pathway). Homogentisate is a central intermediate. In addition to being further catabolized, it can also be a biosynthetic precursor for melanins (in [PMID 8071207]), and is used by higher plants in the biosynthesis of plastoquinone and tocopherols (in [PMID 15157070] and reviewed in [PMID 15581571]) (see MetaCyc pathways plastoquinol-9 biosynthesis I and vitamin E biosynthesis (tocopherols)).

This pathway does not occur in Escherichia coli and Salmonella, which cannot utilize L-tyrosine as a carbon and energy source (McFall, E. and Newman E. G. in [Neidhardt87]). The pathway is also lacking in the yeast Saccharomyces cerevisiae which uses a limited number of carbon sources for growth, but can use most amino acids as sole nitrogen source (in [PMID 15933030]) (see MetaCyc pathways L-phenylalanine degradation II (anaerobic) and L-phenylalanine degradation III).

A variation of this pathway has been reported in some Gram positive bacteria that can degrade L-tyrosine via 2,5-dihydroxyphenylacetate (homoprotocatechuate), rather than homogentisate, to pyruvate and succinate [PMID 931949, 20216]. Another variation has been shown in the gram positive bacterium Nocardia sp. 239 which can degrade L-tyrosine to homogentisate via p-hydroxyphenylpyruvate, p-hydroxyphenylacetaldehyde, and p-hydroxyphenylacetate. D- and L-phenylalanine were similarly degraded by this organism via the corresponding non-hydroxylated compounds [deBoer88a]. There is also evidence that the yeast Yarrowia lipolytica can degrade tyrosine to homogentisate through these intermediates [PMID 11472920]. Among the archaea, however, there is little information regarding aromatic amino acid degradation, even in the well studied hyperthermophile Pyrococcus furiosus (in [PMID 15803651]), although a preliminary pathway has been proposed [PMID 8206994].

Steps:
1. L-tyrosine + 2-oxoglutarate <=> 3-(4-hydroxyphenyl)pyruvate + L-glutamate (EC 2.6.1.1, 2.6.1.57, 2.6.1.5, 2.6.1.27; TYROSINE-AMINOTRANSFERASE-RXN)
   enzyme: tyrosine aminotransferase, encoded by Aqcoe3G275900, Aqcoe4G089000, Aqcoe3G274600, Aqcoe4G088900, Aqcoe7G196600, Aqcoe1G253900
2. 3-(4-hydroxyphenyl)pyruvate + dioxygen => CO2 + homogentisate (EC 1.13.11.27; 4-HYDROXYPHENYLPYRUVATE-DIOXYGENASE-RXN)
   enzyme: 4-hydroxyphenylpyruvate dioxygenase, encoded by Aqcoe4G125800, Aqcoe1G209600, Aqcoe1G209500
3. dioxygen + homogentisate => H+ + 4-maleyl-acetoacetate (EC 1.13.11.5; HOMOGENTISATE-12-DIOXYGENASE-RXN)
   enzyme: homogentisate oxygenase, encoded by Aqcoe1G243100
4. 4-maleyl-acetoacetate => 4-fumaryl-acetoacetate (EC 5.2.1.2; MALEYLACETOACETATE-ISOMERASE-RXN)
   no enzyme is linked to this step in the database
5. 4-fumaryl-acetoacetate + H2O => fumarate + acetoacetate + H+ (EC 3.7.1.2; FUMARYLACETOACETASE-RXN)
   enzyme: fumarylacetoacetate hydrolase, encoded by Aqcoe4G286200

Genes (11): Aqcoe3G275900, Aqcoe4G089000, Aqcoe3G274600, Aqcoe4G088900, Aqcoe7G196600, Aqcoe1G253900, Aqcoe4G125800, Aqcoe1G209600, Aqcoe1G209500, Aqcoe1G243100, Aqcoe4G286200
